Organism: Thermovenabulum gondwanense. Proteins placed by automatic annotation (unreviewed entries).

Sub-pathway: L-cysteine from L-serine
Step 1 of 2: serine O-acetyltransferase (EC 2.3.1.30). Genes: cysE (ATZ99_06750, A0A162MUQ2)
  L-serine + acetyl-CoA = O-acetyl-L-serine + CoA [RHEA:24560]
Step 2 of 2: cysteine synthase (EC 2.5.1.47). Genes: cysK (ATZ99_22920, A0A162M3V3)
  O-acetyl-L-serine + hydrogen sulfide = L-cysteine + acetate [RHEA:14829]

Pathway: L-cysteine biosynthesis (amino-acid biosynthesis) in Thermovenabulum gondwanense.
